Chromatin organisation > post-translational histone modification > histone acetylation > NuA4 histone acetyltransferase complex > module shared with NuA4/SWR1 complexes > component ARP4
Oryza sativa Kitaake, MapMan bin assignment (PLAZA 5.0)

Identifier: 12.3.1.1.5.1
Parent bin: Chromatin organisation > post-translational histone modification > histone acetylation > NuA4 histone acetyltransferase complex > module shared with NuA4/SWR1 complexes

Genes assigned to this bin (1):
- OsKitaake08g024300
